Riboflavin/FAD biosynthesis in Halorubrum lacusprofundi ATCC 49239

Genome GCF_000022205.1 (Euryarchaeota); 8 of 12 orthologous groups present.

- gch3, Archaeal GTP cyclohydrolase III (COG2429; EC 3.5.4.29): HLAC_RS10860 (WP_015910887.1, 257 aa)
  GTP + 3 H2O = 2-amino-5-formylamino-6-(5-phospho-D-ribosylamino)pyrimidin-4(3H)-one + 2 phosphate + 2 H(+)
- ArfB, 2-amino-5-formylamino-6-ribosylaminopyrimidin-4-one 5'-monophosphate deformylase (COG1402; EC 3.5.1.102): HLAC_RS00410 (WP_012659330.1, 249 aa), HLAC_RS04530 (WP_015909663.1, 274 aa), HLAC_RS06895 (WP_015910119.1, 257 aa)
  2-amino-5-formylamino-6-(5-phospho-D-ribosylamino)pyrimidin-4(3H)-one + H2O = 2,5-diamino-6-(1-D-ribosylamino)pyrimidin-4(3H)-one 5'-phosphate + formate + H(+)
- RibD2, 5-amino-6-(5-phosphoribosylamino)uracil reductase (COG1985; EC 1.1.1.193): HLAC_RS02240 (WP_012659688.1, 236 aa)
  5-amino-6-(5-phospho-D-ribitylamino)uracil + NADP(+) = 5-amino-6-(5-phospho-D-ribosylamino)uracil + NADPH + H(+)
- RibB, 3,4-dihydroxy-2-butanone 4-phosphate synthase (COG0108; EC 4.1.99.12): HLAC_RS01745 (WP_012659599.1, 236 aa)
  D-ribulose 5-phosphate = (2S)-2-hydroxy-3-oxobutyl phosphate + formate + H(+)
- RibE, 6,7-dimethyl-8-ribityllumazine synthase (COG0054; EC 2.5.1.78): HLAC_RS04115 (WP_015909581.1, 134 aa)
  (2S)-2-hydroxy-3-oxobutyl phosphate + 5-amino-6-(D-ribitylamino)uracil = 6,7-dimethyl-8-(1-D-ribityl)lumazine + phosphate + 2 H2O + H(+)
- RibC, Riboflavin synthase (COG0307; EC 2.5.1.9): HLAC_RS01000 (WP_012659447.1, 203 aa)
  2 6,7-dimethyl-8-(1-D-ribityl)lumazine + H(+) = 5-amino-6-(D-ribitylamino)uracil + riboflavin
- RifK, Archaeal riboflavin kinase (COG1339; EC 2.7.1.161): HLAC_RS01750 (WP_012659600.1, 263 aa)
  riboflavin + CTP = CDP + FMN + H(+)
- RibL, FAD synthase (COG0615; EC 2.7.7.2): HLAC_RS11950 (WP_015911100.1, 153 aa)
  FMN + ATP + H(+) = FAD + diphosphate
Not found in this genome: ribA (COG0807), RibD1 (COG0117), RibCA (COG1731), RibF1 (COG0196)
